MapMan bin: Chromatin organisation > post-translational histone modification > histone acetylation > NuA4 histone acetyltransferase complex > TINTIN module > component EAF7
Species: Capsicum annuum
Database: MapMan bin assignment (PLAZA 5.0)
Identifier: 12.3.1.1.3.1
Parent bin: Chromatin organisation > post-translational histone modification > histone acetylation > NuA4 histone acetyltransferase complex > TINTIN module

Genes assigned to this bin (1):
- CAN.G616.32
